Propanoate degradation in Caballeronia calidae

Class: Organic acid metabolism. Proteins placed by automatic annotation (unreviewed entries).

Member: aconitate hydratase (EC 4.2.1.3); 2-methylcitrate dehydratase (EC 4.2.1.79). Genes: AWB78_05675 (A0A158DXV1)
  citrate = D-threo-isocitrate [RHEA:10336]
  (2S,3S)-2-methylcitrate = 2-methyl-cis-aconitate + H2O [RHEA:17725]
Member: methylisocitrate lyase (EC 4.1.3.30). Genes: prpB (AWB78_05750, A0A158DXE6)
  (2S,3R)-3-hydroxybutane-1,2,3-tricarboxylate = pyruvate + succinate [RHEA:16809]
